# Mismatch repair - Ralstonia insidiosa
KEGG pathway rin03430
Organism: Ralstonia insidiosa (Prokaryotes > Bacteria > Betaproteobacteria > Ralstonia)
Derived from the reference map by orthology, which does not show that the pathway is active here.
Class: Genetic Information Processing > Replication and repair

Genes:
mutS (ACS15_2249): DNA mismatch repair protein MutS [K03555]
mutL (ACS15_2859): DNA mismatch repair MutL family protein [K03572]
ACS15_0934: description family protein [K03657; EC 5.6.2.4]
ACS15_4011: description family protein [K03657; EC 5.6.2.4]
ACS15_3511: exonuclease C-terminal family protein [K01141; EC 3.1.11.1]
xseA (ACS15_2826): exodeoxyribonuclease VII, large subunit [K03601; EC 3.1.11.6]
xseB (ACS15_0947): exodeoxyribonuclease VII, small subunit [K03602; EC 3.1.11.6]
recJ (ACS15_2287): single-stranded-DNA-specific exonuclease RecJ [K07462; EC 3.1.-.-]
ACS15_0389: single-stranded DNA-binding family protein [K03111]
ACS15_5854: single-stranded DNA-binding family protein [K03111]
ACS15_0974: DNA polymerase III, alpha subunit [K02337; EC 2.7.7.7]
dnaN (ACS15_0002): DNA polymerase III, beta subunit [K02338; EC 2.7.7.7]
dnaX (ACS15_2175): DNA polymerase III, subunit gamma and tau [K02343; EC 2.7.7.7]
holA (ACS15_3023): DNA polymerase III, delta subunit [K02340; EC 2.7.7.7]
holB (ACS15_1693): DNA polymerase III, delta' subunit [K02341; EC 2.7.7.7]
dnaQ (ACS15_1256): DNA polymerase III, epsilon subunit [K02342; EC 2.7.7.7]
ACS15_2655: DNA polymerase III chi subunit, HolC family protein [K02339; EC 2.7.7.7]
ligA (ACS15_1957): DNA ligase, NAD-dependent [K01972; EC 6.5.1.2]
